A KEGG organism pathway
Organism: Neisseria perflava (Prokaryotes > Bacteria > Betaproteobacteria > Neisseria)
Projected from a reference pathway through KEGG orthologs, so not all of it need apply to this organism.

[Reaction sequence 1 (genes listed for only part of it)]
(1) UDP-N-acetyl-alpha-D-glucosamine => UDP-3-O-(3-hydroxytetradecanoyl)-N-acetylglucosamine. (3R)-3-Hydroxytetradecanoyl-[acyl-carrier protein] + UDP-N-acetyl-alpha-D-glucosamine <=> Acyl-carrier protein + UDP-3-O-(3-hydroxytetradecanoyl)-N-acetylglucosamine (R04567, EC 2.3.1.129). Catalysed by UDP-N-acetylglucosamine acyltransferase: lpxA (LPB400_02200).
(2) UDP-3-O-(3-hydroxytetradecanoyl)-N-acetylglucosamine => UDP-3-O-(3-hydroxytetradecanoyl)-D-glucosamine. UDP-3-O-(3-hydroxytetradecanoyl)-N-acetylglucosamine + H2O <=> UDP-3-O-(3-hydroxytetradecanoyl)-D-glucosamine + Acetate (R04587, EC 3.5.1.108). Catalysed by UDP-3-O-[3-hydroxymyristoyl] N-acetylglucosamine deacetylase: lpxC (LPB400_01810).
(3) UDP-3-O-(3-hydroxytetradecanoyl)-D-glucosamine => UDP-2,3-bis(3-hydroxytetradecanoyl)glucosamine. UDP-3-O-(3-hydroxytetradecanoyl)-D-glucosamine + (3R)-3-Hydroxytetradecanoyl-[acyl-carrier protein] <=> UDP-2,3-bis(3-hydroxytetradecanoyl)glucosamine + Acyl-carrier protein (R04550, EC 2.3.1.191). Catalysed by UDP-3-O-[3-hydroxymyristoyl] glucosamine N-acyltransferase: lpxD (LPB400_02190).
(4) UDP-2,3-bis(3-hydroxytetradecanoyl)glucosamine => Lipid X. UDP-2,3-bis(3-hydroxytetradecanoyl)glucosamine + H2O <=> UMP + Lipid X (R04549, EC 3.6.1.54). Catalysed by UDP-2,3-diacylglucosamine hydrolase: lpxH (LPB400_03415).
(5) UDP-2,3-bis(3-hydroxytetradecanoyl)glucosamine + Lipid X => Lipid A disaccharide. UDP-2,3-bis(3-hydroxytetradecanoyl)glucosamine + Lipid X <=> UDP + Lipid A disaccharide (R04606, EC 2.4.1.182). Catalysed by lipid-A-disaccharide synthase: lpxB (LPB400_02205).
(6) Lipid A disaccharide => 2,3,2'3'-Tetrakis(3-hydroxytetradecanoyl)-D-glucosaminyl-1,6-beta-D-glucosamine 1,4'-bisphosphate. ATP + Lipid A disaccharide <=> ADP + 2,3,2'3'-Tetrakis(3-hydroxytetradecanoyl)-D-glucosaminyl-1,6-beta-D-glucosamine 1,4'-bisphosphate (R04657, EC 2.7.1.130). Catalysed by tetraacyldisaccharide 4'-kinase: lpxK (LPB400_05320).
(7) 2,3,2'3'-Tetrakis(3-hydroxytetradecanoyl)-D-glucosaminyl-1,6-beta-D-glucosamine 1,4'-bisphosphate => 3-Deoxy-D-manno-octulosonyl-lipid IV(A). 2,3,2'3'-Tetrakis(3-hydroxytetradecanoyl)-D-glucosaminyl-1,6-beta-D-glucosamine 1,4'-bisphosphate + CMP-3-deoxy-D-manno-octulosonate <=> 3-Deoxy-D-manno-octulosonyl-lipid IV(A) + CMP (R04658, EC 2.4.99.12). Catalysed by 3-deoxy-D-manno-octulosonic-acid transferase: waaA (LPB400_02245).
(8) 3-Deoxy-D-manno-octulosonyl-lipid IV(A) => KDO2-lipid IVA. 3-Deoxy-D-manno-octulosonyl-lipid IV(A) + CMP-3-deoxy-D-manno-octulosonate <=> KDO2-lipid IVA + CMP (R05074, EC 2.4.99.13). Catalysed by 3-deoxy-D-manno-octulosonic-acid transferase: waaA.
(9) KDO2-lipid IVA => Lauroyl-KDO2-lipid IV(A). Dodecanoyl-[acyl-carrier protein] + KDO2-lipid IVA <=> Lauroyl-KDO2-lipid IV(A) + Acyl-carrier protein (R05146, EC 2.3.1.241). Catalysed by Kdo2-lipid IVA lauroyltransferase/acyltransferase: LPB400_00210, LPB400_03820.
(10) Lauroyl-KDO2-lipid IV(A) => KDO2-lipid A. Reaction R05075. No gene is listed for this step.

[Further reactions]
Octadecanoyl-[acyl-carrier protein] + H. pylori KDO2-lipid IVA <=> Stearoyl-KDO2-lipid IVA + Acyl-carrier protein (R12193, EC 2.3.1.-). Catalysed by Kdo2-lipid IVA lauroyltransferase/acyltransferase: LPB400_00210, LPB400_03820.
3-Deoxy-D-manno-octulosonyl-lipid IV(A) + CMP-3-deoxy-D-manno-octulosonate <=> Di[3-deoxy-D-manno-octulosonyl]-lipid IV(A) + CMP (R06285, EC 2.4.99.13). Catalysed by 3-deoxy-D-manno-octulosonic-acid transferase: waaA.

[Other genes on the map]
waaC (LPB400_01830): lipopolysaccharide heptosyltransferase I [K02841; EC 2.4.99.23]
waaF (LPB400_08120): lipopolysaccharide heptosyltransferase II [K02843; EC 2.4.99.24]
rfaQ (LPB400_03575): putative lipopolysaccharide heptosyltransferase III [K02849; EC 2.4.99.25]

[Compounds on the reference map, across all species]
UDP-N-acetyl-alpha-D-glucosamine; D-Ribulose 5-phosphate; Acyl-carrier protein; D-Arabinose 5-phosphate; 3-Deoxy-D-manno-octulosonate; Octadecanoyl-[acyl-carrier protein]; CMP-3-deoxy-D-manno-octulosonate; 3-Deoxy-D-manno-octulosonate 8-phosphate; UDP-2,3-bis(3-hydroxytetradecanoyl)glucosamine; UDP-3-O-(3-hydroxytetradecanoyl)-N-acetylglucosamine; Lipid X; 2,3,2'3'-Tetrakis(3-hydroxytetradecanoyl)-D-glucosaminyl-1,6-beta-D-glucosamine 1,4'-bisphosphate; Lipid A disaccharide; Dodecanoyl-[acyl-carrier protein]; Sedoheptulose 7-phosphate; Tetradecanoyl-[acp]; UDP-3-O-(3-hydroxytetradecanoyl)-D-glucosamine; 3-Deoxy-D-manno-octulosonyl-lipid IV(A); KDO2-lipid IVA; KDO2-lipid A; Lauroyl-KDO2-lipid IV(A); ADP-D-glycero-beta-D-manno-heptose; ADP-L-glycero-beta-D-manno-heptose; D-glycero-beta-D-manno-Heptose 7-phosphate; D-glycero-beta-D-manno-Heptose 1-phosphate; D-glycero-beta-D-manno-Heptose 1,7-bisphosphate; 4-O-Phospho-alpha-Kdo-(2->6)-lipid IVA; D-glycero-alpha-D-manno-Heptose 7-phosphate; D-glycero-alpha-D-manno-Heptose 1,7-bisphosphate; D-glycero-alpha-D-manno-Heptose 1-phosphate; GDP-D-glycero-alpha-D-manno-heptose; Lipid IIA; alpha-Kdo-(2->4)-alpha-Kdo-(2->6)-[4-P-L-Ara4N]-lipid A; (9Z)-Hexadec-9-enoyl-KDO2-lipid IV(A); KDO2-lipid A 1-diphosphate; PEtN-KDO2-lipid A; KDO2-lipid A 1-(2-aminoethyl diphosphate); KDO2-lipid A 1,4'-bis(2-aminoethyl diphosphate); Lipid IVB; Deacyl-lipid IVB; Deacyl-lipid IVA; H. pylori KDO2-lipid A; Palmitoleoyl-myristoyl-KDO2-lipid A; 3'-O-Deacylated KDO2-lipid A; C16-KDO2-lipid A; 1-Dephospho-KDO2-lipid A; 1-PEtN-KDO2-lipid A; 1-PEtN-KDO-lipid A; 4'-Dephosphorylated 1-PEtN-KDO-lipid A; H. pylori KDO-lipid A; Stearoyl-KDO2-lipid IVA; Lipid IIB; (S)-2-Hydroxymyristate-modified lipid A; H. pylori KDO2-lipid IVA

The pathway described above: Lipopolysaccharide biosynthesis - Neisseria perflava
KEGG pathway npf00540
Class: Metabolism > Glycan biosynthesis and metabolism

Lipopolysaccharide (LPS) is the major component of the outer membrane of Gram-negative bacteria consisting of three domains: a hydrophobic anchor called lipid A, a non-repeating core oligosaccharide (OS) and a repetitive glycan polymer called O-antigen or O-polysaccharide (O-PS). The enzymes for the biosynthesis of lipid A are well conserved among Gram-negative bacterial species. The core OS connecting lipid A with O-antigen is divided into inner and outer parts. Five core types, K-12 and R1-R4, are identified in Escherichia coli, with the common inner part composed of Kdo (ketodeoxyoctulosonic acid) and Hep (heptose) residues and the outer part made of various sugar residues. O-antigen is the most variable part used for serotyping of pathogenic Escherichia coli, where about 170 types are known. All three domains are involved in toxicity, pathogenicity, antimicrobial resistance and other activities.

[Related pathways]
Pentose phosphate pathway; Amino sugar and nucleotide sugar metabolism
